Cellular respiration > oxidative phosphorylation > cytochrome c > CCM cytochrome c maturation system (system I) > heme chaperone (CcmE)
Trifolium pratense, MapMan bin assignment (PLAZA 5.0)

Identifier: 2.4.4.2.2
Parent bin: Cellular respiration > oxidative phosphorylation > cytochrome c > CCM cytochrome c maturation system (system I)

Genes assigned to this bin (1):
- TPR.G35025
